Pathway: Acarbose and validamycin biosynthesis - Candidatus Nanosynbacter featherlites
KEGG pathway nft00525
Organism: Candidatus Nanosynbacter featherlites (Prokaryotes > Bacteria > Bacteria incertae sedis > Nanosynbacter)
Genes are placed on KEGG's reference pathway by orthology. The organism may not use every step.
Only part of this genome's gene assignments is listed here.
Class: Metabolism > Biosynthesis of other secondary metabolites

[Reactions]
  D-Glucose 1-phosphate => dTDP-glucose. dTTP + D-Glucose 1-phosphate <=> Diphosphate + dTDP-glucose (R02328, EC 2.7.7.24). Catalysed by glucose-1-phosphate thymidylyltransferase: rfbA (FBF37_03955).
  dTDP-glucose => dTDP-4-oxo-6-deoxy-D-glucose. dTDP-glucose <=> dTDP-4-oxo-6-deoxy-D-glucose + H2O (R06513, EC 4.2.1.46). Catalysed by dTDP-glucose 4,6-dehydratase: rfbB (FBF37_03935).
